Heme O biosynthesis in Paracoccus suum

Class: Porphyrin-containing compound metabolism. Proteins placed by automatic annotation (unreviewed entries).

Sub-pathway: heme O from protoheme
Step 1 of 1: heme o synthase (EC 2.5.1.141). Genes: ctaB (DRW48_04780, A0A344PI84)
  heme b + (2E,6E)-farnesyl diphosphate + H2O = Fe(II)-heme o + diphosphate [RHEA:28070]
